Tricarboxylic acid cycle in Planifilum fimeticola

Class: Carbohydrate metabolism. Proteins placed by automatic annotation (unreviewed entries).

Sub-pathway: (S)-malate from fumarate
Step 1 of 1: fumarate hydratase (EC 4.2.1.2). Genes: fumC (CLV97_11196, A0A2T0LF19)
  (S)-malate = fumarate + H2O [RHEA:12460]

Sub-pathway: isocitrate from oxaloacetate
Step 1 of 2: citrate synthase (unknown stereospecificity) (EC 2.3.3.16); citrate (Si)-synthase (EC 2.3.3.1). Genes: CLV97_10993 (A0A2T0LFP1), CLV97_101136 (A0A2T0LJJ1)
  oxaloacetate + acetyl-CoA + H2O = citrate + CoA + H(+) [RHEA:16845]
Step 2 of 2: aconitate hydratase (EC 4.2.1.3); 2-methylisocitrate dehydratase (EC 4.2.1.99). Genes: CLV97_12931 (A0A2T0LBA2)
  citrate = D-threo-isocitrate [RHEA:10336]
  (2S,3R)-3-hydroxybutane-1,2,3-tricarboxylate = 2-methyl-cis-aconitate + H2O [RHEA:17941]

Sub-pathway: succinate from succinyl-CoA (ligase route)
Step 1 of 1: succinate--CoA ligase (ADP-forming) (EC 6.2.1.5); succinate--CoA ligase (GDP-forming) (EC 6.2.1.4). Genes: sucC (CLV97_104141, A0A2T0LHQ2), sucD (CLV97_104140, A0A2T0LHR0)
  succinate + ATP + CoA = succinyl-CoA + ADP + phosphate [RHEA:17661]
  GTP + succinate + CoA = succinyl-CoA + GDP + phosphate [RHEA:22120]
